Organism: Veillonella montpellierensis DNF00314. Proteins placed by automatic annotation (unreviewed entries).

Member: ribonucleoside-diphosphate reductase (EC 1.17.4.1). Genes: HMPREF0872_08790 (A0A096AIG3), HMPREF0872_08795 (A0A096BUE4)
  a 2'-deoxyribonucleoside 5'-diphosphate + [thioredoxin]-disulfide + H2O = a ribonucleoside 5'-diphosphate + [thioredoxin]-dithiol [RHEA:23252]

Pathway: DNA replication (genetic information processing) in Veillonella montpellierensis DNF00314.
